Hypericibacter-adhaerens (paromita98/RECONSTRUCTION-OF-GENOME-SCALE-METABOLIC-MODEL): toluene degradation II (aerobic) (via 4-methylcatechol)
Organism: Hypericibacter adhaerens
6 reactions.

reaction | equation | compartment | EC | gene rule | PMID
rxn00587_c0: Catechol:oxygen 2,3-oxidoreductase(decyclizing) | O2 + Catechol => H+ + 2-Hydroxymuconic semialdehyde | cytosol | 1.13.11.2 | - | -
rxn02861_c0: 3-Methylcatechol:oxygen 2,3-oxidoreductase(decyclizing) | O2 + 3-Methylcatechol => H+ + 2-Hydroxy-6-oxo-hept-2,4-dienoate | cytosol | 1.13.11.2 | - | -
rxn03607_c0: 4-Methylcatechol:oxygen 2,3-oxidoreductase(decyclizing) | O2 + 4-Methylcatechol => H+ + 2-Hydroxy-5-methyl-cis,cis-muconic semialdehyde | cytosol | 1.13.11.2 | - | -
rxn03704_c0: rxn03704 | O2 + 3-Vinylcatechol => H+ + 2-Hydroxy-6-oxoocta-2,4,7-trienoate | cytosol | 1.13.11.2 | - | -
rxn03706_c0: rxn03706 | O2 + 4-Chlorocatechol => H+ + 5-Chloro-2-hydroxymuconic semialdehyde | cytosol | 1.13.11.2 | - | -
rxn07602_c0: 2,3-dihydroxybenzenesulfonate 2,3-dioxygenase | H2O + O2 + 3-Sulfocatechol => 2 H+ + Sulfite + 2-Hydroxymuconate | cytosol | 1.13.11.2 | - | -